Ighv1-80
Organism: Mus musculus (translated from human by orthology)
Identifier: A0A075B5Y3

Regulation collected from pathway and interaction resources:
1. Arid3a (AT-rich interactive domain-containing protein 3A) acts on Ighv1-80 [SPIKE; PMID 12193717]
2. Foxp3 (Forkhead box protein P3) regulates transcription of Ighv1-80 [HTRIdb; PMID 20554955]
3. Transcription factors without a cited paper, each regulates transcription of Ighv1-80: Arid3a [TFe, DoRothEA confidence A]